EMBL GEMs Thermoactinospora rubra YIM 77501: Aromatic Compounds Degradation, B Ketoadipate pathway
Organism: Thermoactinospora rubra YIM 77501
6 reactions and 8 genes.
The model file names no subsystems; reactions are grouped by the subsystem or pathway that their identifiers have in BiGG, VMH, KEGG or MetaCyc, so a group may be only a fragment of its pathway.

1. 4 hydroxybenzoate NADPHoxygen oxidoreductase  3 hydroxylating (4HBHYOX), EC 1.14.13.33
   4-Hydroxybenzoate + H+ + Nicotinamide adenine dinucleotide phosphate - reduced + O2 => H2O + Nicotinamide adenine dinucleotide phosphate + 3,4-Dihydroxybenzoate  (cytosol)
   Genes: WP_084955576.1

2. Protocatechuate 3 4 dioxygenase (PCADYOX), EC 1.13.11.3
   O2 + 3,4-Dihydroxybenzoate => 2 H+ + Cis,cis-Butadiene-1,2,4-tricarboxylate  (cytosol)
   Genes: WP_084963578.1 and WP_084963579.1

3. MUCCY kt (MUCCY_kt), EC 5.5.1.2
   H+ + Cis,cis-Butadiene-1,2,4-tricarboxylate => 4-Carboxymuconolactone  (cytosol)
   Genes: WP_084956222.1

4. 3-oxoadipate enol-lactone hydrolase (OXOAEL), EC 3.1.1.24
   H2O + 5-Oxo-4,5-dihydrofuran-2-acetate => H+ + 3-Oxoadipate  (cytosol)
   Genes: WP_084959750.1 or WP_084963577.1

5. 3-oxoadipate CoA-transferase (3OADPCOAT), EC 2.8.3.6
   Succinyl-CoA + 3-Oxoadipate => 3-Oxoadipyl-CoA + Succinate  (cytosol)

6. Vanillateoxygen oxidoreductase  demethylating (VNTDM), EC 1.14.13.82
   H+ + Nicotinamide adenine dinucleotide - reduced + O2 + Vanillate => Formaldehyde + H2O + Nicotinamide adenine dinucleotide + 3,4-Dihydroxybenzoate  (cytosol)
   Genes: WP_084959319.1 and WP_084959320.1

Genes: WP_084955576.1, WP_084956222.1, WP_084959750.1, WP_084963577.1, WP_084963578.1, WP_084963579.1, WP_084959319.1, WP_084959320.1